Pathway: Aminobenzoate degradation - Agrobacterium leguminum
KEGG pathway aleg00627
Organism: Agrobacterium leguminum (Prokaryotes > Bacteria > Alphaproteobacteria > Agrobacterium)
Derived from the reference map by orthology, which does not show that the pathway is active here.
Class: Metabolism > Xenobiotics biodegradation and metabolism

Reactions
2,3-Dihydroxybenzoate => Catechol. 2,3-Dihydroxybenzoate <=> Catechol + CO2 (R00821, EC 4.1.1.46). Catalysed by 2,3-dihydroxybenzoate decarboxylase: CFBP4996_28920.
Vanillate => 3,4-Dihydroxybenzoate. Vanillate + Tetrahydrofolate <=> 3,4-Dihydroxybenzoate + 5-Methyltetrahydrofolate (R10136, EC 2.1.1.341). Catalysed by vanillate/3-O-methylgallate O-demethylase: CFBP4996_19965.
4-Hydroxybenzaldehyde => 4-Hydroxybenzoate. 4-Hydroxybenzaldehyde + NAD+ + H2O <=> 4-Hydroxybenzoate + NADH + H+ (R01293, EC 1.2.1.28). Catalysed by benzaldehyde dehydrogenase (NAD): CFBP4996_28870.
Benzaldehyde => Benzoate. Benzaldehyde + NAD+ + H2O <=> Benzoate + NADH + H+ (R01419, EC 1.2.1.28). Catalysed by benzaldehyde dehydrogenase (NAD): CFBP4996_28870.
Phenol => 4-Hydroxybenzoate. 4-Hydroxybenzoate <=> Phenol + CO2 (R01238, EC 4.1.1.61). Catalysed by flavin prenyltransferase: CFBP4996_23240.
Crotonoyl-CoA => (S)-3-Hydroxybutanoyl-CoA. (S)-3-Hydroxybutanoyl-CoA <=> Crotonoyl-CoA + H2O (R03026, EC 4.2.1.17). Catalysed by enoyl-CoA hydratase: CFBP4996_14530.
3-O-Methylgallate => Gallate. 3-O-Methylgallate + Tetrahydrofolate <=> Gallate + 5-Methyltetrahydrofolate (R09271, EC 2.1.1.341). Catalysed by vanillate/3-O-methylgallate O-demethylase: CFBP4996_19965.
